Pathways of neurodegeneration - multiple diseases - Physeter macrocephalus (sperm whale) (part 2 of 2)
KEGG pathway pcad05022
Organism: Physeter macrocephalus (sperm whale) (Eukaryotes > Animals > Mammals > Artiodactyla)
Projected from a reference pathway through KEGG orthologs, so not all of it need apply to this organism.

## Genes
- 112064644: NADH dehydrogenase (ubiquinone) 1 alpha subcomplex subunit 4 [K03948]
- 112066780: NADH dehydrogenase (ubiquinone) 1 alpha subcomplex subunit 4 [K03948]
- NDUFA5 (102979925): NADH dehydrogenase [ubiquinone] 1 alpha subcomplex subunit 5 [K03949]
- 102981654: NADH dehydrogenase (ubiquinone) 1 alpha subcomplex subunit 5 [K03949]
- NDUFA6 (102996128): NADH dehydrogenase [ubiquinone] 1 alpha subcomplex subunit 6 [K03950]
- NDUFA7 (102992299): NADH dehydrogenase [ubiquinone] 1 alpha subcomplex subunit 7 [K03951]
- NDUFA8 (102974829): NADH dehydrogenase [ubiquinone] 1 alpha subcomplex subunit 8 [K03952]
- 102990603: NADH dehydrogenase (ubiquinone) 1 alpha subcomplex subunit 9 [K03953]
- 112066518: NADH dehydrogenase (ubiquinone) 1 alpha subcomplex subunit 9 [K03953]
- NDUFA10 (102988418): NADH dehydrogenase [ubiquinone] 1 alpha subcomplex subunit 10, mitochondrial isoform X5 [K03954]
- NDUFAB1 (102976499): acyl carrier protein, mitochondrial [K03955]
- 102980395: NADH dehydrogenase (ubiquinone) 1 alpha/beta subcomplex 1, acyl-carrier protein [K03955]
- NDUFA11 (102982604): NADH dehydrogenase [ubiquinone] 1 alpha subcomplex subunit 11 isoform X1 [K03956]
- 102983006: NADH dehydrogenase (ubiquinone) 1 beta subcomplex subunit 2 [K03958]
- 102987193: NADH dehydrogenase (ubiquinone) 1 beta subcomplex subunit 2 [K03958]
- 112066265: NADH dehydrogenase (ubiquinone) 1 beta subcomplex subunit 2 [K03958]
- NDUFB3 (102983330): NADH dehydrogenase [ubiquinone] 1 beta subcomplex subunit 3 [K03959]
- NDUFB4 (102980336): NADH dehydrogenase [ubiquinone] 1 beta subcomplex subunit 4 [K03960]
- 102988963: NADH dehydrogenase (ubiquinone) 1 beta subcomplex subunit 4 [K03960]
- NDUFB5 (102991268): NADH dehydrogenase [ubiquinone] 1 beta subcomplex subunit 5, mitochondrial isoform X1 [K03961]
- NDUFB6 (102976162): NADH dehydrogenase [ubiquinone] 1 beta subcomplex subunit 6 isoform X1 [K03962]
- NDUFB7 (102976522): NADH dehydrogenase [ubiquinone] 1 beta subcomplex subunit 7 [K03963]
- NDUFB8 (102993725): NADH dehydrogenase [ubiquinone] 1 beta subcomplex subunit 8, mitochondrial [K03964]
- NDUFB9 (102990633): NADH dehydrogenase [ubiquinone] 1 beta subcomplex subunit 9 [K03965]
- NDUFB10 (102981803): NADH dehydrogenase [ubiquinone] 1 beta subcomplex subunit 10 [K03966]
- 102987521: NADH dehydrogenase (ubiquinone) 1 subunit C1 [K03967]
- NDUFC1 (102988957): NADH dehydrogenase [ubiquinone] 1 subunit C1, mitochondrial [K03967]
- NDUFC2 (102981009): NADH dehydrogenase [ubiquinone] 1 subunit C2 [K03968]
- CHRM1 (102982691): muscarinic acetylcholine receptor M1 [K04129]
- CHRM3 (102989459): muscarinic acetylcholine receptor M3 [K04131]
- CHRM5 (102975642): muscarinic acetylcholine receptor M5 [K04133]
- GPR37 (102977331): prosaposin receptor [K04243]
- PPP3CC (102973173): serine/threonine-protein phosphatase 2B catalytic subunit gamma isoform isoform X2 [K04348; EC 3.1.3.16]
- PPP3CB (102990815): serine/threonine-protein phosphatase 2B catalytic subunit beta isoform isoform X8 [K04348; EC 3.1.3.16]
- PPP3CA (102994784): protein phosphatase 3 catalytic subunit alpha isoform X1 [K04348; EC 3.1.3.16]
- BDNF (102977934): brain-derived neurotrophic factor isoform X6 [K04355]
- BRAF (102986916): serine/threonine-protein kinase B-raf isoform X3 [K04365; EC 2.7.11.1]
- RAF1 (102987866): RAF proto-oncogene serine/threonine-protein kinase isoform X2 [K04366; EC 2.7.11.1]
- MAP2K1 (102992191): dual specificity mitogen-activated protein kinase kinase 1 [K04368; EC 2.7.12.2]
- MAP2K2 (102994150): dual specificity mitogen-activated protein kinase kinase 2 [K04369; EC 2.7.12.2]
- MAPK1 (102984305): mitogen-activated protein kinase 1 [K04371; EC 2.7.11.24]
- MAPK3 (102989074): mitogen-activated protein kinase 3 [K04371; EC 2.7.11.24]
- ATF4 (102984157): cyclic AMP-dependent transcription factor ATF-4 [K04374]
- MAPT (102996376): microtubule-associated protein tau isoform X1 [K04380]
- IL1A (102993910): interleukin-1 alpha [K04383]
- 102990422: axin-2 [K04385]
- FASLG (102979864): tumor necrosis factor ligand superfamily member 6 [K04389]
- FAS (102985097): tumor necrosis factor receptor superfamily member 6 isoform X1 [K04390]
- 102979195: rho-related BTB domain-containing protein 2 [K04392]
- RAC1 (102990276): ras-related C3 botulinum toxin substrate 1 isoform X2 [K04392]
- CASP7 (102974187): caspase-7 [K04397; EC 3.4.22.60]
- CASP8 (102988082): caspase-8 isoform X1 [K04398; EC 3.4.22.61]
- CASP9 (102989458): caspase-9 isoform X1 [K04399; EC 3.4.22.62]
- MAP3K10 (102989373): mitogen-activated protein kinase kinase kinase 10 [K04418; EC 2.7.11.25]
- MAP3K5 (102976909): mitogen-activated protein kinase kinase kinase 5 isoform X1 [K04426; EC 2.7.11.25]
- MAP2K7 (102991774): dual specificity mitogen-activated protein kinase kinase 7 isoform X3 [K04431; EC 2.7.12.2]
- MAP2K3 (102978047): dual specificity mitogen-activated protein kinase kinase 3 isoform X3 [K04432; EC 2.7.12.2]
- MAP2K6 (102982175): dual specificity mitogen-activated protein kinase kinase 6 isoform X2 [K04433; EC 2.7.12.2]
- MAPK9 (102977417): mitogen-activated protein kinase 9 isoform X1 [K04440; EC 2.7.11.24]
- MAPK10 (102984741): mitogen-activated protein kinase 10 [K04440; EC 2.7.11.24]
- MAPK8 (102996353): mitogen-activated protein kinase 8 isoform X3 [K04440; EC 2.7.11.24]
- MAPK12 (102977531): mitogen-activated protein kinase 12 isoform X3 [K04441; EC 2.7.11.24]
- MAPK11 (102977994): mitogen-activated protein kinase 11 isoform X1 [K04441; EC 2.7.11.24]
- MAPK14 (102989111): mitogen-activated protein kinase 14 isoform X1 [K04441; EC 2.7.11.24]
- MAPK13 (102990302): mitogen-activated protein kinase 13 isoform X3 [K04441; EC 2.7.11.24]
- DDIT3 (102979652): DNA damage-inducible transcript 3 protein [K04452]
- 102980242: DNA damage-inducible transcript 3 protein-like [K04452]
- PSEN1 (102996079): presenilin-1 isoform X1 [K04505; EC 3.4.23.-]
- CAMK2B (102980540): calcium/calmodulin-dependent protein kinase type II subunit beta isoform X1 [K04515; EC 2.7.11.17]
- CAMK2D (102988954): calcium/calmodulin-dependent protein kinase type II subunit delta isoform X25 [K04515; EC 2.7.11.17]
- CAMK2G (102994812): calcium/calmodulin-dependent protein kinase type II subunit gamma isoform X2 [K04515; EC 2.7.11.17]
- CAMK2A (102995187): calcium/calmodulin-dependent protein kinase type II subunit alpha [K04515; EC 2.7.11.17]
- IL1B (102994188): interleukin-1 beta [K04519]
- APP (102995649): amyloid-beta precursor protein isoform X1 [K04520]
- PSEN2 (102973884): presenilin-2 isoform X3 [K04522; EC 3.4.23.-]
- SNCA (102978454): alpha-synuclein isoform X1 [K04528]
- HTT (102987968): huntingtin isoform X6 [K04533]
- UBE2L3 (102987121): ubiquitin-conjugating enzyme E2 L3 [K04552; EC 2.3.2.23]
- UBE2L6 (102993339): ubiquitin/ISG15-conjugating enzyme E2 L6 [K04553; EC 2.3.2.23]
- UBE2J2 (102980473): ubiquitin-conjugating enzyme E2 J2 [K04554; EC 2.3.2.23]
- UBE2G2 (102979645): ubiquitin-conjugating enzyme E2 G2 isoform X1 [K04555; EC 2.3.2.23]
- PRKN (102982022): E3 ubiquitin-protein ligase parkin isoform X1 [K04556; EC 2.3.2.31]
- SEPTIN5 (102991326): septin-5 isoform X1 [K04557]
- SNCAIP (102993004): synphilin-1 [K04558]
- HIP1 (102996889): huntingtin-interacting protein 1 [K04559]
- STX1A (102978415): syntaxin-1A isoform X1 [K04560]
- SOD1 (102973578): superoxide dismutase [Cu-Zn] [K04565; EC 1.15.1.1]
- CCS (102975863): copper chaperone for superoxide dismutase [K04569]
- BCL2L1 (102980439): bcl-2-like protein 1 isoform X1 [K04570]
- NEFL (102975299): neurofilament light polypeptide [K04572]
- NEFM (102975010): neurofilament medium polypeptide (neurofilament 3) [K04573]
- NEFH (102980122): neurofilament heavy polypeptide [K04574]
- ALS2 (102989704): alsin isoform X1 [K04575]
- GRM1 (102978027): metabotropic glutamate receptor 1 isoform X1 [K04603]
- GRM5 (102993906): metabotropic glutamate receptor 5 isoform X1 [K04604]
- 102979158: guanine nucleotide-binding protein G(q) subunit alpha [K04634]
- IFT57 (102994541): intraflagellar transport protein 57 [K04638]
- HAP1 (102995463): huntingtin-associated protein 1 [K04647]
- DCTN1 (102976116): dynactin subunit 1 isoform X9 [K04648]
- RELA (102974198): transcription factor p65 isoform X1 [K04735]
- 102990403: CHRNA7-FAM7A fusion protein [K04809]
- CACNA1B (102983972): voltage-dependent N-type calcium channel subunit alpha-1B [K04849]
- CACNA1C (102989784): voltage-dependent L-type calcium channel subunit alpha-1C isoform X1 [K04850]
- CACNA1D (102976068): voltage-dependent L-type calcium channel subunit alpha-1D isoform X1 [K04851]
- CACNA1F (102992313): voltage-dependent L-type calcium channel subunit alpha-1F isoform X1 [K04853]
- CACNA1S (102987099): voltage-dependent L-type calcium channel subunit alpha-1S isoform X10 [K04857]
- ITPR2 (102984842): inositol 1,4,5-trisphosphate receptor type 2 isoform X1 [K04959]
- ITPR3 (102992034): inositol 1,4,5-trisphosphate receptor type 3 isoform X1 [K04960]
- 102976725: ryanodine receptor 1 isoform X1 [K04961]
- RYR2 (102974889): ryanodine receptor 2 [K04962]
- RYR3 (102995725): ryanodine receptor 3 isoform X6 [K04963]
- TRPC3 (102993812): transient receptor potential cation channel subfamily C member 3 [K04966]
- SLC6A3 (102981726): sodium-dependent dopamine transporter [K05036]
- TNFRSF1B (102983071): tumor necrosis factor receptor superfamily member 1B isoform X1 [K05141]
- GRIA1 (102979222): glutamate receptor 1 isoform X1 [K05197]
- GRIA2 (102979311): glutamate receptor 2 isoform X1 [K05198]
- GRIA3 (102977762): glutamate receptor 3 isoform X1 [K05199]
- GRIA4 (102995572): glutamate receptor 4 isoform X1 [K05200]
- GRIN1 (102987558): glutamate receptor ionotropic, NMDA 1 isoform X1 [K05208]
- GRIN2B (102992015): glutamate receptor ionotropic, NMDA 2B [K05210]
- GRIN2C (102978983): glutamate receptor ionotropic, NMDA 2C isoform X1 [K05211]
- GRIN2D (102995656): glutamate receptor ionotropic, NMDA 2D [K05212]
- IL6 (102980126): interleukin-6 [K05405]
- TBK1 (102994775): serine/threonine-protein kinase TBK1 isoform X1 [K05410; EC 2.7.11.10]
- CSF1 (102974293): macrophage colony-stimulating factor 1 isoform X5 [K05453]
- UCHL1 (102992459): ubiquitin carboxyl-terminal hydrolase isozyme L1 [K05611; EC 3.4.19.12]
- PRNP (102990340): prion protein [K05634]
- PARK7 (102986390): Parkinson disease protein 7 [K05687; EC 3.5.1.124]
- 102991297: LOW QUALITY PROTEIN: Parkinson disease protein 7 homolog [K05687; EC 3.5.1.124]
- PINK1 (102994189): serine/threonine-protein kinase PINK1, mitochondrial isoform X1 [K05688; EC 2.7.11.1]
- ATP2A2 (102985121): sarcoplasmic/endoplasmic reticulum calcium ATPase 2 isoform X1 [K05853; EC 7.2.2.10]
- 102987197: sarcoplasmic/endoplasmic reticulum calcium ATPase 3 [K05853; EC 7.2.2.10]
- ATP2A1 (102987672): sarcoplasmic/endoplasmic reticulum calcium ATPase 1 isoform X1 [K05853; EC 7.2.2.10]
- PLCB3 (102974165): 1-phosphatidylinositol 4,5-bisphosphate phosphodiesterase beta-3 [K05858; EC 3.1.4.11]
- PLCB1 (102983015): 1-phosphatidylinositol 4,5-bisphosphate phosphodiesterase beta-1 isoform X1 [K05858; EC 3.1.4.11]
- PLCB2 (102985636): 1-phosphatidylinositol 4,5-bisphosphate phosphodiesterase beta-2 [K05858; EC 3.1.4.11]
- PLCB4 (102995357): 1-phosphatidylinositol 4,5-bisphosphate phosphodiesterase beta-4 isoform X2 [K05858; EC 3.1.4.11]
- 102974857: voltage-dependent anion channel protein 1 [K05862]
- VDAC1 (102991951): voltage-dependent anion-selective channel protein 1 isoform X2 [K05862]
- 102992414: voltage-dependent anion channel protein 1 [K05862]
- SLC25A5 (102975203): ADP/ATP translocase 2 [K05863]
- SLC25A31 (102978018): ADP/ATP translocase 4 [K05863]
- SLC25A6 (102985148): ADP/ATP translocase 3 [K05863]
- SLC25A4 (102990817): ADP/ATP translocase 1 [K05863]
- 102996437: LOW QUALITY PROTEIN: uncharacterized protein LOC102996437 [K05863]
- PPID (102973760): peptidyl-prolyl cis-trans isomerase D isoform X5 [K05864; EC 5.2.1.8]
- 102991119: LOW QUALITY PROTEIN: peptidyl-prolyl cis-trans isomerase D-like [K05864; EC 5.2.1.8]
- MFN2 (102984012): mitofusin-2 isoform X1 [K06030; EC 3.6.5.-]
- PPP3R2 (112065477): LOW QUALITY PROTEIN: calcineurin subunit B type 2 [K06268]
- PPP3R1 (112067521): calcineurin subunit B type 1 [K06268]
- ADRM1 (102994946): proteasomal ubiquitin receptor ADRM1 [K06691]
- PSMD9 (102973365): 26S proteasome non-ATPase regulatory subunit 9 isoform X1 [K06693]
- 102975107: 26S proteasome non-ATPase regulatory subunit 9 [K06693]
- MTOR (102991493): serine/threonine-protein kinase mTOR isoform X2 [K07203; EC 2.7.11.1]
- TUBAL3 (102979938): tubulin alpha chain-like 3 [K07374]
- 102980636: tubulin alpha-1C chain [K07374]
- 102982837: tubulin alpha-4A chain [K07374]
- TUBA8 (102987728): tubulin alpha-8 chain isoform X1 [K07374]
- 102990900: tubulin alpha-1B chain [K07374]
- 102990956: tubulin alpha-1D chain-like [K07374]
- 102992310: tubulin alpha-3 chain [K07374]
- 112064711: tubulin alpha-1B chain [K07374]
- 112067146: tubulin alpha-1B chain-like [K07374]
- TUBB3 (102975630): tubulin beta-3 chain isoform X1 [K07375]
- TUBB (102979859): tubulin beta chain [K07375]
- TUBB4B (102981831): tubulin beta-4B chain isoform X1 [K07375]
- 102984856: tubulin beta-2B chain-like [K07375]
- TUBB2A (102985147): tubulin beta-2A chain isoform X2 [K07375]
- TUBB1 (102986688): tubulin beta-1 chain isoform X1 [K07375]
- TUBB4A (102987503): tubulin beta-4A chain isoform X1 [K07375]
- TUBB6 (102996007): tubulin beta-6 chain [K07375]
- PRPH (102980152): peripherin [K07607]
- KRAS (102977125): GTPase KRas isoform X1 [K07827]
- NRAS (102982641): LOW QUALITY PROTEIN: GTPase NRas [K07828]
- 102992439: LOW QUALITY PROTEIN: GTPase NRas-like [K07828]
- RAB1A (102983892): ras-related protein Rab-1A [K07874]
- RAB5A (102984481): ras-related protein Rab-5A isoform X1 [K07887]
- RAB8A (102993114): ras-related protein Rab-8A isoform X2 [K07901]
- RAB39B (102990931): ras-related protein Rab-39B [K07925]
- NOX1 (102975652): LOW QUALITY PROTEIN: NADPH oxidase 1 [K08008]
- ULK2 (102987852): serine/threonine-protein kinase ULK2 isoform X2 [K08269; EC 2.7.11.1]
- 102992551: autophagy-related protein 13 isoform X8 [K08331]
- 112066681: LOW QUALITY PROTEIN: autophagy-related protein 13-like [K08331]
- PIK3R4 (102984787): phosphoinositide 3-kinase regulatory subunit 4 isoform X1 [K08333; EC 2.7.11.1]
- BECN2 (102976886): beclin-2 [K08334]
- BECN1 (102991892): beclin-1 [K08334]
- HTRA2 (102995172): serine protease HTRA2, mitochondrial [K08669; EC 3.4.21.108]
- HSD17B10 (102982939): 3-hydroxyacyl-CoA dehydrogenase type-2 [K08683; EC 1.1.1.35, 1.1.1.178]
- 102977457: cytochrome c [K08738]
- 102978194: cytochrome c [K08738]
- 102978471: cytochrome c [K08738]
- 102980282: cytochrome c [K08738]
- 102986675: cytochrome c [K08738]
- 112063874: cytochrome c [K08738]
- CYCS (112066660): cytochrome c [K08738]
- UBB (102981926): polyubiquitin-B [K08770]
- LRRK2 (102989961): leucine-rich repeat serine/threonine-protein kinase 2 isoform X2 [K08844; EC 2.7.11.1]
- ARAF (102974274): serine/threonine-protein kinase A-Raf isoform X1 [K08845; EC 2.7.11.1]
- 102987670: serine/threonine-protein kinase/endoribonuclease IRE1 [K08852; EC 2.7.11.1, 3.1.26.-]
- EIF2AK3 (102981822): eukaryotic translation initiation factor 2-alpha kinase 3 isoform X1 [K08860; EC 2.7.11.1]
- CSNK1A1 (102975658): casein kinase I isoform X1 [K08957; EC 2.7.11.1]
- CSNK1E (102981665): casein kinase I isoform X1 [K08960; EC 2.7.11.1]
- XBP1 (102985576): LOW QUALITY PROTEIN: X-box-binding protein 1 [K09027]
- ATF6 (102983292): cyclic AMP-dependent transcription factor ATF-6 alpha isoform X3 [K09054]
- TRAP1 (102990643): TNF receptor-associated protein 1 [K09488]
- HSPA5 (102983768): endoplasmic reticulum chaperone BiP [K09490; EC 5.6.1.10]
- 102979394: peptidyl-prolyl cis-trans isomerase F, mitochondrial [K09565; EC 5.2.1.8]
- KIF5B (102976660): kinesin-1 heavy chain isoform X1 [K10396; EC 5.6.1.3]
- KIF5A (102981918): kinesin heavy chain [K10396; EC 5.6.1.3]
- KIF5C (102993084): kinesin heavy chain [K10396; EC 5.6.1.3]
- KLC3 (102979365): LOW QUALITY PROTEIN: kinesin light chain 3 [K10407]
- KLC1 (102982780): LOW QUALITY PROTEIN: kinesin light chain 1 [K10407]
- KLC2 (102983908): kinesin light chain 2 isoform X1 [K10407]
- KLC4 (102996447): kinesin light chain 4 isoform X2 [K10407]
- DNAH11 (102974978): LOW QUALITY PROTEIN: dynein axonemal heavy chain 11 [K10408]
- DNAH7 (102977109): dynein axonemal heavy chain 7 [K10408]
- DNAH1 (102978551): dynein axonemal heavy chain 1 [K10408]
- DNAH17 (102980780): dynein axonemal heavy chain 17 [K10408]
- DNAH2 (102984802): dynein axonemal heavy chain 2 isoform X2 [K10408]
- DNAH3 (102986878): dynein axonemal heavy chain 3 isoform X1 [K10408]
- DNAH10 (102987377): dynein axonemal heavy chain 10 [K10408]
- DNAH6 (102990135): dynein axonemal heavy chain 6 [K10408]
- DNAH12 (102990812): dynein axonemal heavy chain 12 [K10408]
- DNAH8 (102993144): dynein axonemal heavy chain 8 [K10408]
- DNAH5 (102993765): dynein axonemal heavy chain 5 [K10408]
- DNAH9 (102994941): dynein axonemal heavy chain 9 [K10408]
- 114485134: dynein axonemal heavy chain [K10408]
- 114485201: dynein axonemal heavy chain [K10408]
- DNAI1 (102986780): dynein axonemal intermediate chain 1 [K10409]
- DNALI1 (102984915): axonemal dynein light intermediate polypeptide 1 [K10410]
- DNAL1 (102979683): dynein axonemal light chain 1 isoform X1 [K10411]
- DNAL4 (102981306): dynein axonemal light chain 4 [K10412]
- DCTN2 (102981271): dynactin subunit 2 isoform X3 [K10424]
- DCTN3 (102985476): dynactin subunit 3 isoform X2 [K10425]
- DCTN4 (102979074): dynactin subunit 4 [K10426]
- DCTN5 (102975129): dynactin subunit 5 [K10427]
- DCTN6 (102987814): dynactin subunit 6 isoform X2 [K10428]
- MAP1LC3B (102979044): microtubule-associated proteins 1A/1B light chain 3B [K10435]
- MAP1LC3A (102984592): microtubule-associated proteins 1A/1B light chain 3A [K10435]
- UBE2G1 (102985209): ubiquitin-conjugating enzyme E2 G1 [K10575; EC 2.3.2.23]
- 102986454: LOW QUALITY PROTEIN: ubiquitin-conjugating enzyme E2 G1-like [K10575; EC 2.3.2.23]
- UBE2J1 (102993376): ubiquitin-conjugating enzyme E2 J1 [K10578; EC 2.3.2.23]
- UBA7 (102975369): ubiquitin-like modifier-activating enzyme 7 isoform X1 [K10698; EC 6.2.1.45]
- VAPB (102994108): vesicle-associated membrane protein-associated protein B/C isoform X1 [K10707]
- SEM1 (102980508): 26S proteasome complex subunit SEM1 isoform X2 [K10881]
- DNAI2 (102984896): dynein axonemal intermediate chain 2 [K11143]
- NDUFB11 (102994019): NADH dehydrogenase [ubiquinone] 1 beta subcomplex subunit 11, mitochondrial [K11351]
- NDUFA12 (102986775): NADH dehydrogenase [ubiquinone] 1 alpha subcomplex subunit 12 [K11352]
- NDUFA13 (102984887): NADH dehydrogenase [ubiquinone] 1 alpha subcomplex subunit 13 [K11353]
- TOMM40L (102988913): mitochondrial import receptor subunit TOM40B isoform X1 [K11518]
- TOMM40 (102995406): mitochondrial import receptor subunit TOM40 homolog [K11518]
- DERL1 (102996926): derlin-1 [K11519]
- CDK5R1 (102979955): cyclin-dependent kinase 5 activator 1 [K11716]
- DLG4 (102974250): disks large homolog 4 isoform X1 [K11828]
- ATXN3 (102985963): ataxin-3 isoform X1 [K11863; EC 3.4.22.-]
- PTGS2 (102982708): prostaglandin G/H synthase 2 [K11987; EC 1.14.99.1]
- CHMP2B (102992919): charged multivesicular body protein 2b [K12192]
- TANK (102975438): TRAF family member-associated NF-kappa-B activator isoform X2 [K12650]
- FUS (102986151): RNA-binding protein FUS isoform X1 [K13098]
- NOS1 (102991967): nitric oxide synthase, brain [K13240; EC 1.14.13.39]
- NOS2 (102990905): nitric oxide synthase, inducible isoform X1 [K13241; EC 1.14.13.39]
- VCP (102983921): transitional endoplasmic reticulum ATPase [K13525]
- BAK1 (102991092): bcl-2 homologous antagonist/killer [K14021]
- SQSTM1 (102992889): sequestosome-1 [K14381]
- VDAC2 (102995871): voltage-dependent anion-selective channel protein 2 [K15040]
- VDAC3 (102975937): voltage-dependent anion-selective channel protein 3 [K15041]
- 112066461: voltage-dependent anion channel protein 3 [K15041]
- PDYN (102984704): proenkephalin-B [K15840]
- ACTR1A (102985703): alpha-centractin isoform X1 [K16575]
- ACTR1B (102996104): beta-centractin [K16575]
- ACTR10 (102976018): actin-related protein 10 [K16576]
- RB1CC1 (102980538): RB1-inducible coiled-coil protein 1 isoform X1 [K17589]
- ZFYVE1 (102993953): zinc finger FYVE domain-containing protein 1 [K17603]
- 112061974: LOW QUALITY PROTEIN: zinc finger FYVE domain-containing protein 1-like [K17603]
- ATG14 (102986190): beclin 1-associated autophagy-related key regulator [K17889]
- ATG2B (102974012): autophagy-related protein 2 homolog B isoform X1 [K17906]
- ATG2A (102992862): autophagy-related protein 2 homolog A isoform X1 [K17906]
- 102977297: WD repeat domain phosphoinositide-interacting protein 1 [K17908]
- WIPI2 (102989465): WD repeat domain phosphoinositide-interacting protein 2 isoform X2 [K17908]
- 102989160: activating molecule in BECN1-regulated autophagy protein 1 isoform X1 [K17985]
- SPG11 (102987807): spatacsin isoform X1 [K19026]
- PRKCB (102974383): protein kinase C beta type [K19662; EC 2.7.11.13]
- PRKCG (102983841): protein kinase C gamma type [K19663; EC 2.7.11.13]
- AGER (102976074): LOW QUALITY PROTEIN: advanced glycosylation end product-specific receptor [K19722]
- ATG101 (102992073): autophagy-related protein 101 [K19730]
- OPTN (102987203): optineurin isoform X3 [K19946]
- SIGMAR1 (102984513): LOW QUALITY PROTEIN: sigma non-opioid intracellular receptor 1 [K20719]
- MCU (102979639): calcium uniporter protein, mitochondrial [K20858]
- NRBF2 (102981153): nuclear receptor-binding factor 2 [K21246]
- 102977637: LOW QUALITY PROTEIN: mitofusin-1-like [K21356; EC 3.6.5.-]
- MFN1 (102989898): mitofusin-1 [K21356; EC 3.6.5.-]
- ULK1 (102990173): serine/threonine-protein kinase ULK1 [K21357; EC 2.7.11.1]
- CYBB (102993493): cytochrome b-245 heavy chain [K21421; EC 1.-.-.-]
- NOX4 (102995848): NADPH oxidase 4 isoform X3 [K21423; EC 1.6.3.-]
- FIG4 (102975912): phosphatidylinositol 3,5-bisphosphate 5-phosphatase [K22913; EC 3.1.3.-]
- TARDBP (102992395): TAR DNA-binding protein 43 isoform X1 [K23600]
- C9orf72 (102986666): guanine nucleotide exchange factor C9orf72 homolog isoform X1 [K23609]
- WDR41 (102979447): WD repeat-containing protein 41 isoform X2 [K23610]
- SMCR8 (102976081): guanine nucleotide exchange protein SMCR8 [K23611]
- ATXN1L (102977280): ataxin-1-like [K23616]
- ATXN1 (102990777): ataxin-1 isoform X2 [K23616]
- ATXN2 (102977563): ataxin-2 [K23625]
- ATXN2L (102987957): ataxin-2 [K23625]
- SPTBN2 (102978787): spectrin beta, non-erythrocytic 2 [K23932]
